A KEGG organism pathway
Organism: Klebsiella pasteurii (Prokaryotes > Bacteria > Enterobacteria > Klebsiella)
The steps and any description are KEGG's general ones. This genome's genes are matched to them by orthology.

Genes:
- LUW96_02730: ornithine decarboxylase [K01581; EC 4.1.1.17]

The pathway described above: Efferocytosis - Klebsiella pasteurii
KEGG pathway kpas04148
Class: Cellular Processes > Transport and catabolism
